AGORA2 Candidatus Soleaferrea massiliensis AP7: Transport, extracellular
Organism: Candidatus Soleaferrea massiliensis AP7
86 reactions and 46 genes.

1. 4-Hydroxybenzoate transport via proton symport
   4-hydroxybenzoate [extracellular space] + H+ [extracellular space] ⇌ 4-hydroxybenzoate [cytosol] + H+ [cytosol]

2. Acetaldehyde Reversible Transport
   Acetaldehyde [extracellular space] ⇌ Acetaldehyde [cytosol]

3. L-alanyl-L-aspartate transport via ABC system
   L-alanyl-L-aspartate [extracellular space] + ATP [cytosol] + H2O [cytosol] → ADP [cytosol] + L-alanyl-L-aspartate [cytosol] + H+ [cytosol] + phosphate [cytosol]
   Genes: BN348_RS13320

4. L-alanyl-L-glutamine transport via ABC system
   L-alanyl-L-glutamine [extracellular space] + ATP [cytosol] + H2O [cytosol] → ADP [cytosol] + L-alanyl-L-glutamine [cytosol] + H+ [cytosol] + phosphate [cytosol]
   Genes: BN348_RS13320

5. L-alanyl-L-glutamate transport via ABC system
   L-alanyl-L-glutamate [extracellular space] + ATP [cytosol] + H2O [cytosol] → ADP [cytosol] + L-alanyl-L-glutamate [cytosol] + H+ [cytosol] + phosphate [cytosol]
   Genes: BN348_RS13320

6. L-alanylglycine transport via ABC system
   L-alanylglycine [extracellular space] + ATP [cytosol] + H2O [cytosol] → ADP [cytosol] + L-alanylglycine [cytosol] + H+ [cytosol] + phosphate [cytosol]
   Genes: BN348_RS13320

7. L-alanyl-L-histidine transport via ABC system
   L-alanyl-L-histidine [extracellular space] + ATP [cytosol] + H2O [cytosol] → ADP [cytosol] + L-alanyl-L-histidine [cytosol] + H+ [cytosol] + phosphate [cytosol]
   Genes: BN348_RS13320

8. L-alanyl-L-leucine transport via ABC system
   L-alanyl-L-leucine [extracellular space] + ATP [cytosol] + H2O [cytosol] → ADP [cytosol] + L-alanyl-L-leucine [cytosol] + H+ [cytosol] + phosphate [cytosol]
   Genes: BN348_RS13320

9. L-alanyl-L-threonine transport via ABC system
   L-alanyl-L-threonine [extracellular space] + ATP [cytosol] + H2O [cytosol] → ADP [cytosol] + L-alanyl-L-threonine [cytosol] + H+ [cytosol] + phosphate [cytosol]
   Genes: BN348_RS13320

10. L-Alanine Reversible Transport via Proton Symport
   L-alanine [extracellular space] + H+ [extracellular space] ⇌ L-alanine [cytosol] + H+ [cytosol]

11. arsenobetaine transport in via ABC system
   Arsenobetaine [extracellular space] + ATP [cytosol] + H2O [cytosol] → ADP [cytosol] + Arsenobetaine [cytosol] + H+ [cytosol] + phosphate [cytosol]
   Genes: BN348_RS02290 and BN348_RS02290 and unknown gene

12. L-aspartate reversible transport via proton symport
   L-aspartate [extracellular space] + H+ [extracellular space] ⇌ L-aspartate [cytosol] + H+ [cytosol]

13. Biotin transport via ABC system
   ATP [cytosol] + Biotin [extracellular space] + H2O [cytosol] → ADP [cytosol] + Biotin [cytosol] + H+ [cytosol] + phosphate [cytosol]
   Genes: BN348_RS02420

14. Calcium transport via proton antiport, irreversible
   calcium(2+) [extracellular space] + H+ [cytosol] → calcium(2+) [cytosol] + H+ [extracellular space]

15. cadmium transport out via ABC system, EC 3.6.3.3, 3.6.3.46
   ATP [cytosol] + Cadmium [cytosol] + H2O [cytosol] → ADP [cytosol] + Cadmium [extracellular space] + H+ [cytosol] + phosphate [cytosol]
   Genes: BN348_RS07720 or BN348_RS00865 or BN348_RS02275 or BN348_RS02270 or BN348_RS07965 or BN348_RS07540 or BN348_RS13205

16. L-cysteinylglycine transport via ABC system
   ATP [cytosol] + L-cysteinylglycine [extracellular space] + H2O [cytosol] → ADP [cytosol] + L-cysteinylglycine [cytosol] + H+ [cytosol] + phosphate [cytosol]
   Genes: BN348_RS13320

17. choline transport via ABC system
   ATP [cytosol] + Choline [extracellular space] + H2O [cytosol] → ADP [cytosol] + Choline [cytosol] + H+ [cytosol] + phosphate [cytosol]
   Genes: unknown gene and BN348_RS02285 and unknown genes

18. Choline ABC transport
   ATP [cytosol] + Choline sulfate [extracellular space] + H2O [cytosol] → ADP [cytosol] + Choline sulfate [cytosol] + H+ [cytosol] + phosphate [cytosol]
   Genes: unknown genes and BN348_RS02285

19. CO2 Transporter via Diffusion
   CO2 [extracellular space] ⇌ CO2 [cytosol]

20. cobalt transport in/out via permease (no H+)
   Co2+ [cytosol] ⇌ Co2+ [extracellular space]
   Genes: BN348_RS02010

21. L-carnitine transport via ABC system
   ATP [cytosol] + L-Carnitine [extracellular space] + H2O [cytosol] → ADP [cytosol] + L-Carnitine [cytosol] + H+ [cytosol] + phosphate [cytosol]
   Genes: unknown genes and BN348_RS02285 and unknown gene

22. Crotono-betaine ABC transport
   ATP [cytosol] + crotonobetaine [extracellular space] + H2O [cytosol] → ADP [cytosol] + crotonobetaine [cytosol] + H+ [cytosol] + phosphate [cytosol]
   Genes: BN348_RS02290 and BN348_RS02290 and unknown gene

23. M-diaminopimelic acid ABC transport
   meso-2,6-Diaminoheptanedioate [extracellular space] + ATP [cytosol] + H2O [cytosol] → meso-2,6-Diaminoheptanedioate [cytosol] + ADP [cytosol] + H+ [cytosol] + phosphate [cytosol]

24. D-Lactate Transport via Proton Symport
   H+ [extracellular space] + D-lactate [extracellular space] ⇌ H+ [cytosol] + D-lactate [cytosol]

25. ethanol reversible transport via proton symport
   Ethanol [extracellular space] + H+ [extracellular space] ⇌ Ethanol [cytosol] + H+ [cytosol]

26. iron (II) transport via ABC system
   ATP [cytosol] + Fe2+ [extracellular space] + H2O [cytosol] → ADP [cytosol] + Fe2+ [cytosol] + H+ [cytosol] + phosphate [cytosol]
   Genes: BN348_RS11395 or BN348_RS11775 or BN348_RS05880

27. iron (III) transport via ABC system, EC 3.6.3.30
   ATP [cytosol] + Fe3+ [extracellular space] + H2O [cytosol] → ADP [cytosol] + Fe3+ [cytosol] + H+ [cytosol] + phosphate [cytosol]

28. Folate Transport via Proton Symport
   Folate [extracellular space] + H+ [extracellular space] ⇌ Folate [cytosol] + H+ [cytosol]

29. formate transport via diffusion
   Formate [extracellular space] ⇌ Formate [cytosol]

30. D-galactose transport via ABC system, EC 3.6.3.17
   ATP [cytosol] + D-Galactose [extracellular space] + H2O [cytosol] → ADP [cytosol] + D-Galactose [cytosol] + H+ [cytosol] + phosphate [cytosol]
   Genes: (BN348_RS10545 or BN348_RS04080) and BN348_RS04090 and BN348_RS04085

31. gbbtn[c] ABC transport
   ATP [cytosol] + gamma-butyrobetaine [extracellular space] + H2O [cytosol] → ADP [cytosol] + gamma-butyrobetaine [cytosol] + H+ [cytosol] + phosphate [cytosol]
   Genes: BN348_RS02290 and BN348_RS02290 and unknown gene

32. L-glutamine transport via ABC system, EC 3.6.3.21
   ATP [cytosol] + L-glutamine [extracellular space] + H2O [cytosol] → ADP [cytosol] + L-glutamine [cytosol] + H+ [cytosol] + phosphate [cytosol]
   Genes: unknown genes and BN348_RS10455

33. Glycyl-L-asparagine transport via ABC system
   ATP [cytosol] + Glycyl-L-asparagine [extracellular space] + H2O [cytosol] → ADP [cytosol] + Glycyl-L-asparagine [cytosol] + H+ [cytosol] + phosphate [cytosol]
   Genes: BN348_RS13320

34. Glycyl-L-aspartate transport via ABC system
   ATP [cytosol] + Glycyl-L-aspartate [extracellular space] + H2O [cytosol] → ADP [cytosol] + Glycyl-L-aspartate [cytosol] + H+ [cytosol] + phosphate [cytosol]
   Genes: BN348_RS13320

35. Glycine betaine transport via ABC system
   ATP [cytosol] + glycine betaine [extracellular space] + H2O [cytosol] → ADP [cytosol] + glycine betaine [cytosol] + H+ [cytosol] + phosphate [cytosol]
   Genes: (BN348_RS02290 and unknown gene and BN348_RS02290) or (BN348_RS05860 or BN348_RS02295) or BN348_RS02280

36. Gly-Cys ABC transporter
   ATP [cytosol] + Gly-Cys [extracellular space] + H2O [cytosol] → ADP [cytosol] + Gly-Cys [cytosol] + H+ [cytosol] + phosphate [cytosol]
   Genes: BN348_RS13320

37. Glycyl-L-glutamine transport via ABC system
   ATP [cytosol] + Glycyl-L-glutamine [extracellular space] + H2O [cytosol] → ADP [cytosol] + Glycyl-L-glutamine [cytosol] + H+ [cytosol] + phosphate [cytosol]
   Genes: BN348_RS13320

38. Glycyl-L-glutamate transport via ABC system
   ATP [cytosol] + Glycyl-L-glutamate [extracellular space] + H2O [cytosol] → ADP [cytosol] + Glycyl-L-glutamate [cytosol] + H+ [cytosol] + phosphate [cytosol]
   Genes: BN348_RS13320

39. Transport of Glycylleucine by the Apical Pept1 Amino Acid Transporters
   Glycylleucine [extracellular space] + H+ [extracellular space] → Glycylleucine [cytosol] + H+ [cytosol]
   Genes: BN348_RS13320

40. Glycyl-L-methionine transport via ABC system
   ATP [cytosol] + Glycyl-L-methionine [extracellular space] + H2O [cytosol] → ADP [cytosol] + Glycyl-L-methionine [cytosol] + H+ [cytosol] + phosphate [cytosol]
   Genes: BN348_RS13320

41. Glycyl-L-phenylalanine transport via ABC system
   ATP [cytosol] + Glycylphenylalanine [extracellular space] + H2O [cytosol] → ADP [cytosol] + Glycylphenylalanine [cytosol] + H+ [cytosol] + phosphate [cytosol]
   Genes: BN348_RS13320

42. Glycyl-L-proline transport via ABC system
   ATP [cytosol] + Glycylproline [extracellular space] + H2O [cytosol] → ADP [cytosol] + Glycylproline [cytosol] + H+ [cytosol] + phosphate [cytosol]
   Genes: BN348_RS13320

43. Glycyl-L-tyrosine transport via ABC system
   ATP [cytosol] + Glycyl-L-tyrosine [extracellular space] + H2O [cytosol] → ADP [cytosol] + Glycyl-L-tyrosine [cytosol] + H+ [cytosol] + phosphate [cytosol]
   Genes: BN348_RS13320

44. glutathione transport
   Reduced glutathione [extracellular space] → Reduced glutathione [cytosol]

45. H2O Transport via Diffusion
   H2O [extracellular space] ⇌ H2O [cytosol]

46. Heme transport via ABC system, EC 3.6.3.41
   ATP [cytosol] + H2O [cytosol] + Protoheme [extracellular space] → ADP [cytosol] + H+ [cytosol] + Protoheme [cytosol] + phosphate [cytosol]

47. Mercury (Hg+2) ABC transporter
   ATP [cytosol] + H2O [cytosol] + Hg2+ [cytosol] → ADP [cytosol] + H+ [cytosol] + Hg2+ [extracellular space] + phosphate [cytosol]
   Genes: BN348_RS07540 or BN348_RS07965 or BN348_RS13205 or BN348_RS00865 or BN348_RS07720 or BN348_RS02270 or BN348_RS02275

48. Hypoxanthine Transport
   Hypoxanthine [extracellular space] ⇌ Hypoxanthine [cytosol]
   Genes: BN348_RS12485

49. L-isoleucine reversible transport via proton symport
   H+ [extracellular space] + L-isoleucine [extracellular space] ⇌ H+ [cytosol] + L-isoleucine [cytosol]
   Genes: BN348_RS02530

50. L-leucine reversible transport via proton symport
   H+ [extracellular space] + L-leucine [extracellular space] ⇌ H+ [cytosol] + L-leucine [cytosol]
   Genes: BN348_RS02530

51. L-methionyl-L-alanine transport via ABC system
   ATP [cytosol] + H2O [cytosol] + L-methionyl-L-alanine [extracellular space] → ADP [cytosol] + H+ [cytosol] + L-methionyl-L-alanine [cytosol] + phosphate [cytosol]
   Genes: BN348_RS13320

52. Menaquinone secretion (menaquinone 7)
   Menaquinone 7 [extracellular space] → Menaquinone 7 [cytosol]

53. manganese transport in via proton symport
   H+ [extracellular space] + Mn2+ [extracellular space] → H+ [cytosol] + Mn2+ [cytosol]

54. Sodium Proton Antiporter (H:Na Is 1:1)
   H+ [extracellular space] + Sodium [cytosol] ⇌ H+ [cytosol] + Sodium [extracellular space]
   Genes: BN348_RS12155 or (BN348_RS12155 and unknown gene)

55. Transport of Ammonium ion, EC 3.2.1.18
   Ammonium [extracellular space] ⇌ Ammonium [cytosol]

56. O2 transport in via diffusion
   O2 [extracellular space] → O2 [cytosol]

57. Octadecanoate transport via proton symport
   H+ [extracellular space] + octadecanoate (n-C18:0) [extracellular space] → H+ [cytosol] + octadecanoate (n-C18:0) [cytosol]

58. Lead (Pb+2) ABC transporter
   ATP [cytosol] + H2O [cytosol] + Lead [cytosol] → ADP [cytosol] + H+ [cytosol] + Lead [extracellular space] + phosphate [cytosol]
   Genes: BN348_RS07720 or BN348_RS00865 or BN348_RS02270 or BN348_RS02275 or BN348_RS07965 or BN348_RS07540 or BN348_RS13205

59. L-phenylalanine reversible transport via proton symport
   H+ [extracellular space] + L-phenylalanine [extracellular space] ⇌ H+ [cytosol] + L-phenylalanine [cytosol]

60. phosphate transport via ABC system, EC 3.6.3.27
   ATP [cytosol] + H2O [cytosol] + phosphate [extracellular space] → ADP [cytosol] + H+ [cytosol] + 2 phosphate [cytosol]
   Genes: BN348_RS01590 and BN348_RS01585 and BN348_RS01595 and BN348_RS01580

61. PIt7ir
   3 Sodium [extracellular space] + phosphate [extracellular space] → 3 Sodium [cytosol] + phosphate [cytosol]
   Genes: BN348_RS04660

62. Pantothenate transport via ECF transporter
   ATP [cytosol] + H2O [cytosol] + (R)-Pantothenate [extracellular space] → ADP [cytosol] + H+ [cytosol] + phosphate [cytosol] + (R)-Pantothenate [cytosol]

63. L-proline transport via ABC system
   ATP [cytosol] + H2O [cytosol] + L-proline [extracellular space] → ADP [cytosol] + H+ [cytosol] + phosphate [cytosol] + L-proline [cytosol]
   Genes: (BN348_RS02295 or BN348_RS05860) or BN348_RS02280

64. proline transporter
   Sodium [extracellular space] + L-proline [extracellular space] ⇌ Sodium [cytosol] + L-proline [cytosol]
   Genes: BN348_RS11340 or BN348_RS04075

65. Putrescine-ABC transport, EC 3.6.3.31
   ATP [cytosol] + H2O [cytosol] + Putrescine [extracellular space] → ADP [cytosol] + H+ [cytosol] + phosphate [cytosol] + Putrescine [cytosol]
   Genes: unknown gene and BN348_RS02475 and unknown genes and BN348_RS02470 and BN348_RS02485 and BN348_RS02480

66. Transport of Pyridoxal
   Pyridoxal [extracellular space] ⇌ Pyridoxal [cytosol]

67. riboflavin transport in via proton symport reversible
   H+ [extracellular space] + Riboflavin [extracellular space] ⇌ H+ [cytosol] + Riboflavin [cytosol]
   Genes: BN348_RS11300 or BN348_RS11305

68. Siroheme transport via ABC system
   ATP [cytosol] + H2O [cytosol] + Siroheme [extracellular space] → ADP [cytosol] + H+ [cytosol] + phosphate [cytosol] + Siroheme [cytosol]

69. sulfate transport in via proton symport
   H+ [extracellular space] + sulfate [extracellular space] ⇌ H+ [cytosol] + sulfate [cytosol]

70. spermidine transport via ABC system, EC 3.6.3.31
   ATP [cytosol] + H2O [cytosol] + Spermidine [extracellular space] → ADP [cytosol] + H+ [cytosol] + phosphate [cytosol] + Spermidine [cytosol]
   Genes: BN348_RS02480 and BN348_RS02485 and BN348_RS02470 and unknown genes and BN348_RS02475 and unknown gene

71. Succinate transport via diffusion
   Succinate [cytosol] ⇌ Succinate [extracellular space]

72. Thymidine Transport in via Proton Symport Reversible
   H+ [extracellular space] + Thymidine [extracellular space] ⇌ H+ [cytosol] + Thymidine [cytosol]

73. Thiamine Transport in via Proton Antiport
   H+ [cytosol] + Thiamin [extracellular space] ⇌ H+ [extracellular space] + Thiamin [cytosol]

74. L-tyrosine reversible transport via proton symport
   H+ [extracellular space] + L-tyrosine [extracellular space] ⇌ H+ [cytosol] + L-tyrosine [cytosol]

75. L-valine reversible transport via proton symport
   H+ [extracellular space] + L-valine [extracellular space] ⇌ H+ [cytosol] + L-valine [cytosol]
   Genes: BN348_RS02530

76. xanthine transport in via proton symport
   H+ [extracellular space] + Xanthine [extracellular space] ⇌ H+ [cytosol] + Xanthine [cytosol]
   Genes: BN348_RS09700

77. Y+Lat2 Utilized Transport
   L-arginine [extracellular space] + Ornithine [cytosol] ⇌ L-arginine [cytosol] + Ornithine [extracellular space]
   Genes: BN348_RS03865

78. Major Facilitator(MFS) TCDB:2.A.1.14.6
   Chloride [extracellular space] ⇌ Chloride [cytosol]

79. Copper transport via ABC system, EC 3.6.3.4
   ATP [cytosol] + Cu2+ [extracellular space] + H2O [cytosol] → ADP [cytosol] + Cu2+ [cytosol] + H+ [cytosol] + phosphate [cytosol]
   Genes: BN348_RS02275 or BN348_RS02270 or BN348_RS07720 or BN348_RS00865 or BN348_RS13205 or BN348_RS07965 or BN348_RS07540

80. Copper export via ATPase, EC 3.6.3, 3.6.3.4
   ATP [cytosol] + Cu2+ [cytosol] + H2O [cytosol] → ADP [cytosol] + Cu2+ [extracellular space] + H+ [cytosol] + phosphate [cytosol]
   Genes: BN348_RS13205 or BN348_RS07540 or BN348_RS07965 or BN348_RS02275 or BN348_RS02270 or BN348_RS00865 or BN348_RS07720

81. H+/K+ Gastric/Non-Gastric P-ATPase And ABC ATPase, EC 3.6.3.10, 3.6.3.12
   ATP [cytosol] + H2O [cytosol] + potassium [extracellular space] → ADP [cytosol] + H+ [extracellular space] + potassium [cytosol] + phosphate [cytosol]
   Genes: BN348_RS06640 or BN348_RS06645

82. potassium transport via uniport reversible (facilitated diffusion)
   potassium [extracellular space] ⇌ potassium [cytosol]

83. potassium proton antiporter irreversible
   H+ [extracellular space] + potassium [cytosol] → H+ [cytosol] + potassium [extracellular space]
   Genes: BN348_RS01945 or (BN348_RS00565 or BN348_RS00560)

84. Zinc transport out via antiport
   H+ [extracellular space] + potassium [extracellular space] + Zinc [cytosol] ⇌ H+ [cytosol] + potassium [cytosol] + Zinc [extracellular space]

85. magnesium transport via ABC system, EC 3.6.3.2
   ATP [cytosol] + H2O [cytosol] + magnesium [extracellular space] → ADP [cytosol] + H+ [cytosol] + magnesium [cytosol] + phosphate [cytosol]

86. magnesium transport in/out via permease (no H+)
   magnesium [cytosol] ⇌ magnesium [extracellular space]
   Genes: BN348_RS02010

Genes: BN348_RS13320, BN348_RS02290, BN348_RS02420, BN348_RS07720, BN348_RS00865, BN348_RS02275, BN348_RS02270, BN348_RS07965, BN348_RS07540, BN348_RS13205, BN348_RS02285, BN348_RS02010, BN348_RS11395, BN348_RS11775, BN348_RS05880, BN348_RS10545, BN348_RS04080, BN348_RS04090, BN348_RS04085, BN348_RS10455, BN348_RS05860, BN348_RS02295, BN348_RS02280, BN348_RS06640, BN348_RS06645, BN348_RS12485, BN348_RS02530, BN348_RS01945, BN348_RS00565, BN348_RS00560, BN348_RS12155, BN348_RS01590, BN348_RS01585, BN348_RS01595, BN348_RS01580, BN348_RS04660, BN348_RS11340, BN348_RS04075, BN348_RS02475, BN348_RS02470, BN348_RS02485, BN348_RS02480, BN348_RS11300, BN348_RS11305, BN348_RS09700, BN348_RS03865